Organism: Terasakiispira papahanaumokuakeensis. Proteins placed by automatic annotation (unreviewed entries).

Sub-pathway: CoA from (R)-pantothenate
Step 1 of 5: pantothenate kinase (EC 2.7.1.33). Genes: coaX (BFW38_15170, A0A1E2VCE6)
  (R)-pantothenate + ATP = (R)-4'-phosphopantothenate + ADP + H(+) [RHEA:16373]
Step 3 of 5: phosphopantothenoylcysteine decarboxylase (EC 4.1.1.36); phosphopantothenate--cysteine ligase (CTP) (EC 6.3.2.5). Genes: coaBC (BFW38_01240, A0A1E2V5U0)
  N-[(R)-4-phosphopantothenoyl]-L-cysteine + H(+) = (R)-4'-phosphopantetheine + CO2 [RHEA:16793]
  (R)-4'-phosphopantothenate + L-cysteine + CTP = N-[(R)-4-phosphopantothenoyl]-L-cysteine + CMP + diphosphate + H(+) [RHEA:19397]
Step 4 of 5: pantetheine-phosphate adenylyltransferase (EC 2.7.7.3). Genes: coaD (BFW38_01390, A0A1E2V6W3)
  (R)-4'-phosphopantetheine + ATP + H(+) = 3'-dephospho-CoA + diphosphate [RHEA:19801]
Step 5 of 5: dephospho-CoA kinase (EC 2.7.1.24). Genes: coaE (BFW38_04165, A0A1E2V7Q2)
  3'-dephospho-CoA + ATP = ADP + CoA + H(+) [RHEA:18245]

Pathway: coenzyme A biosynthesis (cofactor biosynthesis) in Terasakiispira papahanaumokuakeensis.
